Glycolysis in Alkalicaulis satelles

Class: Carbohydrate degradation. Proteins placed by automatic annotation (unreviewed entries).

Sub-pathway: D-glyceraldehyde 3-phosphate and glycerone phosphate from D-glucose
Step 2 of 4: glucose-6-phosphate isomerase (EC 5.3.1.9). Genes: pgi (F1654_10970, A0A5M6ZC90)
  alpha-D-glucose 6-phosphate = beta-D-fructose 6-phosphate [RHEA:11816]
Step 4 of 4: fructose-bisphosphate aldolase (EC 4.1.2.13). Genes: F1654_06270 (A0A5M6ZK93)
  beta-D-fructose 1,6-bisphosphate = D-glyceraldehyde 3-phosphate + dihydroxyacetone phosphate [RHEA:14729]

Sub-pathway: D-glyceraldehyde 3-phosphate from glycerone phosphate
Step 1 of 1: triose-phosphate isomerase (EC 5.3.1.1). Genes: tpiA (F1654_02225, A0A5M6ZJ43)
  D-glyceraldehyde 3-phosphate = dihydroxyacetone phosphate [RHEA:18585]

Sub-pathway: pyruvate from D-glyceraldehyde 3-phosphate
Step 2 of 5: phosphoglycerate kinase (EC 2.7.2.3). Genes: pgk (F1654_06275, A0A5M6ZMA5)
  (2R)-3-phosphoglycerate + ATP = (2R)-3-phospho-glyceroyl phosphate + ADP [RHEA:14801]
Step 3 of 5: phosphoglycerate mutase (2,3-diphosphoglycerate-dependent) (EC 5.4.2.11); phosphoglycerate mutase (2,3-diphosphoglycerate-independent) (EC 5.4.2.12). Genes: gpmA (F1654_11370, A0A5M6ZCE8)
  (2R)-2-phosphoglycerate = (2R)-3-phosphoglycerate [RHEA:15901]
Step 4 of 5: phosphopyruvate hydratase (EC 4.2.1.11). Genes: eno (F1654_02045, A0A5M6ZJ14)
  (2R)-2-phosphoglycerate = phosphoenolpyruvate + H2O [RHEA:10164]
